A KEGG organism pathway
Organism: Dyella thiooxydans (Prokaryotes > Bacteria > other Gammaproteobacteria > Dyella)
Derived from the reference map by orthology, which does not show that the pathway is active here.

## Reactions
  1D-myo-Inositol 3-phosphate => myo-Inositol. 1D-myo-Inositol 3-phosphate + H2O <=> myo-Inositol + Orthophosphate (R01187, EC 3.1.3.25). Catalysed by myo-inositol-1(or 4)-monophosphatase: ATSB10_00050.
  1-Phosphatidyl-D-myo-inositol => Inositol 1-phosphate. 1-Phosphatidyl-D-myo-inositol + H2O <=> Inositol 1-phosphate + 1,2-Diacyl-sn-glycerol (R03332, EC 3.1.4.3). Catalysed by phospholipase C: ATSB10_34810.
  Inositol 1-phosphate => myo-Inositol. Inositol 1-phosphate + H2O <=> myo-Inositol + Orthophosphate (R01185, EC 3.1.3.25). Catalysed by myo-inositol-1(or 4)-monophosphatase: ATSB10_00050.
  Glycerone phosphate => D-Glyceraldehyde 3-phosphate. D-Glyceraldehyde 3-phosphate <=> Glycerone phosphate (R01015, EC 5.3.1.1). Catalysed by triosephosphate isomerase (TIM): ATSB10_09090.
  myo-Inositol 4-phosphate => myo-Inositol. myo-Inositol 4-phosphate + H2O <=> myo-Inositol + Orthophosphate (R01186, EC 3.1.3.25). Catalysed by myo-inositol-1(or 4)-monophosphatase: ATSB10_00050.

This pathway is Inositol phosphate metabolism - Dyella thiooxydans.
KEGG pathway dtx00562
Class: Metabolism > Carbohydrate metabolism
